# Integrated stress response (ISR) signaling pathway - Aulosira laxa
KEGG pathway alax04156
Organism: Aulosira laxa (Prokaryotes > Bacteria > Cyanobacteriota > Aulosira)
Projected from a reference pathway through KEGG orthologs, so not all of it need apply to this organism.
Class: Cellular Processes > Cell growth and death

Genes
NIES50_01660: ATPase domain-containing protein [K04079]
NIES50_03020: tRNA-Met [K14230]
NIES50_08250: tRNA-Met [K14230]
NIES50_13350: tRNA-Met [K14230]
NIES50_59030: tRNA-Met [K14230]
NIES50_12490: chaperone protein DnaK [K04043]
NIES50_23450: chaperone protein DnaK [K04043]
dnaK (NIES50_52310): DnaK-type molecular chaperone DnaK [K04043]
groEL_1 (NIES50_44410): chaperonin GroEL [K04077; EC 5.6.1.7]
groEL_2 (NIES50_49310): chaperonin GroEL [K04077; EC 5.6.1.7]
NIES50_65780: chaperonin GroEL [K04077; EC 5.6.1.7]
